Tristetraprolin (TTP, ZFP36) binds and destabilizes mRNA

Organism: Bos taurus
Source: Reactome R-BTA-450513; GO: regulation of mRNA stability (GO:0043488)

Inferred computationally, by protein orthology, from the curated human pathway; names of forms and residue numbers follow that pathway's proteins.

References, PMID: 18481987, 12440953, 16391004, 12704645

Part of: Regulation of mRNA stability by proteins that bind AU-rich elements

Steps in order:

1. ZFP36 (Tristetraproline, TTP) binds AU-rich elements in 3' UTR of target mRNAs
TNPO1 + ZFP36 + mRNA Transcript Targeted by Tristetraproline => TTP:mRNA Complex
Takes place in: cytosol
Where:
  TTP:mRNA Complex = complex of TNPO1, ZFP36, mRNA Transcript Targeted by Tristetraproline
References, PMID: 10330172, 12646273, 12324455, 17133347, 12705825, 18367721, 19729507, 17369404, 15117938, 12639954
Follows, from another pathway: Release from the NPC and Disassembly of the mRNP (in Transport of Mature mRNA derived from an Intron-Containing Transcript)
Followed by: step 2, step 4

2. MK2 phosphorylates ZFP36 (Tristetraproline, TTP)
2 ATP + TTP:mRNA Complex => 2 ADP + Phosphorylated TTP:mRNA Complex
Takes place in: cytosol
Catalysed by: p-S272,T222,T334-MAPKAPK2, protein serine/threonine kinase activity (EC 2.7.11.-)
Where:
  Phosphorylated TTP:mRNA Complex = complex of phospho-ZFP36, TNPO1, mRNA Transcript Targeted by Tristetraproline
  phospho-ZFP36: with O-phospho-L-serine at 60, O-phospho-L-serine at 186
  p-S272,T222,T334-MAPKAPK2: with O-phospho-L-threonine at 222, O-phospho-L-serine at 272, O-phospho-L-threonine at 334
References, PMID: 14688255, 15014438, 15944294, 18481987, 16262601
Followed by: step 3

3. p-S60,S186-ZFP36 (Tristetraproline, TTP) binds 14-3-3beta
YWHAB + Phosphorylated TTP:mRNA Complex => Phosphorylated TTP:mRNA:14-3-3 Complex
Takes place in: cytosol
Where:
  Phosphorylated TTP:mRNA:14-3-3 Complex = complex of YWHAB, Phosphorylated TTP:mRNA Complex
References, PMID: 14688255, 15014438, 15944294, 18481987

4. ZFP36 (TTP) recruits RNA degradation activities
DCP2 + DCP1A + Exosome Complex + TTP:mRNA Complex + XRN1 => TTP:mRNA Degradation Complex
Takes place in: cytosol
Where:
  Exosome Complex = complex of EXOSC3, DIS3, EXOSC2, EXOSC1, Exosome Ring Hexamer
  Exosome Ring Hexamer = complex of EXOSC9, EXOSC6, E1BEW6, EXOSC8(1-276), EXOSC4, EXOSC5
  TTP:mRNA Degradation Complex = complex of DCP2, DCP1A, Exosome Complex, TTP:mRNA Complex, XRN1
References, PMID: 12748283, 11719186, 17133347, 15687258

Participating genes (17): DCP1A, DCP2, DIS3, E1BEW6, EXOSC1, EXOSC2, EXOSC3, EXOSC4, EXOSC5, EXOSC6, EXOSC8, EXOSC9, MAPKAPK2, TNPO1, XRN1, YWHAB, ZFP36